PRPP biosynthesis

Organism: Solanum tuberosum
Source: PotatoCyc table of 20230103 (computationally predicted pathway/genome database)

Identifier: PWY0-662
Synonyms: 5-phosphoribosyl 1-pyrophosphate biosynthesis
Pathway class: Sugar Phosphate Biosynthesis
Linked pathways: D-ribose 5-phosphate -> pentose phosphate pathway (non-oxidative branch) I -> ribose phosphorylation
Evidence in the reference record: experimental

Summary (from the reference record of this pathway):
General background: Phosphoribosyl-α-1-diphosphate (PRPP) is the starting point for the de novo biosynthesis of purines (see DENOVOPURINE3-PWY, superpathway of purine nucleotides de novo biosynthesis I) and histidine biosynthesis and is the phosphoribosyl donor involved in the biosynthesis and salvage of pyrimidines (see UMP biosynthesis, pyrimidine salvage pathway) and tryptophan biosynthesis. Therefore PRPP synthases catalyzing PRPP are believed to be essential for all free living organisms [PMID 15820655]. PRPP may be synthesized from ribose 5-phosphate by PRPP synthase or, alternately, by the enzymes phosphopentomutase, ribose 1-phosphokinase (putative), and ribose 1,5-bisphosphokinase as shown in E. coli [PMID 12700258]. About the pathway: The PRPP synthases catalyzing the formation of PRPP from ribose 5-phosphate (RPP) can be divided into two classes. Class 1 comprises the 'classical' PRPP synthases requiring inorganic phosphate (Pi) for maximal activity. Class 2 is a recently discovered novel group of PRPP synthases which do not need Pi for activity, exhibit a low specificity for diphosphoryl donors and lack allosteric regulation [PMID 11278632] [PMID 11604537]. The genes encoding four isoforms of 5-phospho-D-ribosyl alpha-1-diphosphate synthase, i.e. PRPP synthases 1 to 4 have been identified in Arabidopsis thaliana and partially characterized. PRPP synthases 1 and 2 belong to the classic class I and reach maximal activity only when provided with Pi whereas PRPP synthases 3 and 4 were independent of Pi for activity [PMID 10082968]. The occurrence of those two classes of PRPP synthases in plants has been discussed as a functional redundancy that may support the PRPP formation over a wide range and more independent of intracellular Pi concentrations.

Reaction steps:
1. D-ribose 5-phosphate + ATP => H+ + 5-phospho-α-D-ribose 1-diphosphate + AMP (EC 2.7.6.1; PRPPSYN-RXN)
   enzyme: ribose-phosphate diphosphokinase, encoded by Soltu.DM.04G016030, Soltu.DM.06G018410, Soltu.DM.07G022040, Soltu.DM.08G023020, Soltu.DM.10G003410, Soltu.DM.10G010300

Genes (6): Soltu.DM.04G016030, Soltu.DM.06G018410, Soltu.DM.07G022040, Soltu.DM.08G023020, Soltu.DM.10G003410, Soltu.DM.10G010300
